A KEGG organism pathway
Organism: Bacillus mobilis (Prokaryotes > Bacteria > Bacilli > Bacillus)
Derived from the reference map by orthology, which does not show that the pathway is active here.

[Reaction sequence 1]
Step 1: 5-Phospho-alpha-D-ribose 1-diphosphate + L-Glutamine => 5-Phosphoribosylamine. 5-Phosphoribosylamine + Diphosphate + L-Glutamate <=> L-Glutamine + 5-Phospho-alpha-D-ribose 1-diphosphate + H2O (R01072, EC 2.4.2.14). Catalysed by amidophosphoribosyltransferase: MLA2C4_01780.
Step 2: 5-Phosphoribosylamine => 5'-Phosphoribosylglycinamide. ATP + 5-Phosphoribosylamine + Glycine <=> ADP + Orthophosphate + 5'-Phosphoribosylglycinamide (R04144, EC 6.3.4.13). Catalysed by phosphoribosylamine---glycine ligase: MLA2C4_01800.
Step 3: 5'-Phosphoribosylglycinamide => 5'-Phosphoribosyl-N-formylglycinamide. 10-Formyltetrahydrofolate + 5'-Phosphoribosylglycinamide <=> Tetrahydrofolate + 5'-Phosphoribosyl-N-formylglycinamide (R04325, EC 2.1.2.2). Catalysed by phosphoribosylglycinamide formyltransferase 1: MLA2C4_01790.
Step 4: 5'-Phosphoribosyl-N-formylglycinamide => 2-(Formamido)-N1-(5'-phosphoribosyl)acetamidine. ATP + 5'-Phosphoribosyl-N-formylglycinamide + L-Glutamine + H2O <=> ADP + Orthophosphate + 2-(Formamido)-N1-(5'-phosphoribosyl)acetamidine + L-Glutamate (R04463, EC 6.3.5.3). Catalysed by phosphoribosylformylglycinamidine synthase subunit PurS: MLA2C4_01765; phosphoribosylformylglycinamidine synthase subunit PurQ / glutaminase: MLA2C4_01770; phosphoribosylformylglycinamidine synthase subunit PurL: MLA2C4_01775.
Step 5: 2-(Formamido)-N1-(5'-phosphoribosyl)acetamidine => Aminoimidazole ribotide. ATP + 2-(Formamido)-N1-(5'-phosphoribosyl)acetamidine <=> ADP + Orthophosphate + Aminoimidazole ribotide (R04208, EC 6.3.3.1). Catalysed by phosphoribosylformylglycinamidine cyclo-ligase: MLA2C4_01785.
Step 6: Aminoimidazole ribotide => 5-Carboxyamino-1-(5-phospho-D-ribosyl)imidazole. ATP + Aminoimidazole ribotide + HCO3- <=> ADP + Orthophosphate + 5-Carboxyamino-1-(5-phospho-D-ribosyl)imidazole (R07404, EC 6.3.4.18). Catalysed by 5-(carboxyamino)imidazole ribonucleotide synthase: MLA2C4_01750.
Step 7: 5-Carboxyamino-1-(5-phospho-D-ribosyl)imidazole <=> 1-(5-Phospho-D-ribosyl)-5-amino-4-imidazolecarboxylate (R07405, EC 5.4.99.18). Catalysed by 5-(carboxyamino)imidazole ribonucleotide mutase: purE (MLA2C4_01745).
Step 8: 1-(5-Phospho-D-ribosyl)-5-amino-4-imidazolecarboxylate <=> 1-(5'-Phosphoribosyl)-5-amino-4-(N-succinocarboxamide)-imidazole. ATP + 1-(5-Phospho-D-ribosyl)-5-amino-4-imidazolecarboxylate + L-Aspartate <=> ADP + Orthophosphate + 1-(5'-Phosphoribosyl)-5-amino-4-(N-succinocarboxamide)-imidazole (R04591, EC 6.3.2.6). Catalysed by phosphoribosylaminoimidazole-succinocarboxamide synthase: MLA2C4_01760.
Step 9: 1-(5'-Phosphoribosyl)-5-amino-4-(N-succinocarboxamide)-imidazole <=> 1-(5'-Phosphoribosyl)-5-amino-4-imidazolecarboxamide. 1-(5'-Phosphoribosyl)-5-amino-4-(N-succinocarboxamide)-imidazole <=> Fumarate + 1-(5'-Phosphoribosyl)-5-amino-4-imidazolecarboxamide (R04559, EC 4.3.2.2). Catalysed by adenylosuccinate lyase: MLA2C4_01755.
Step 10: 1-(5'-Phosphoribosyl)-5-amino-4-imidazolecarboxamide => 1-(5'-Phosphoribosyl)-5-formamido-4-imidazolecarboxamide. 10-Formyltetrahydrofolate + 1-(5'-Phosphoribosyl)-5-amino-4-imidazolecarboxamide <=> Tetrahydrofolate + 1-(5'-Phosphoribosyl)-5-formamido-4-imidazolecarboxamide (R04560, EC 2.1.2.3). Catalysed by phosphoribosylaminoimidazolecarboxamide formyltransferase / IMP cyclohydrolase: purH (MLA2C4_01795).
Step 11: 1-(5'-Phosphoribosyl)-5-formamido-4-imidazolecarboxamide <=> IMP. IMP + H2O <=> 1-(5'-Phosphoribosyl)-5-formamido-4-imidazolecarboxamide (R01127, EC 3.5.4.10). Catalysed by phosphoribosylaminoimidazolecarboxamide formyltransferase / IMP cyclohydrolase: purH.

[Reaction sequence 2]
Step 1: IMP => Xanthosine 5'-phosphate. IMP + NAD+ + H2O <=> Xanthosine 5'-phosphate + NADH + H+ (R01130, EC 1.1.1.205). Catalysed by IMP dehydrogenase: MLA2C4_00065.
Step 2: Xanthosine 5'-phosphate => GMP. ATP + Xanthosine 5'-phosphate + Ammonia <=> AMP + Diphosphate + GMP (R01230, EC 6.3.5.2). Catalysed by GMP synthase (glutamine-hydrolysing): MLA2C4_01590, MLA2C4_17580. Alternatively: ATP + Xanthosine 5'-phosphate + L-Glutamine + H2O <=> AMP + Diphosphate + GMP + L-Glutamate (R01231, EC 6.3.5.2). Catalysed by GMP synthase (glutamine-hydrolysing): MLA2C4_01590, MLA2C4_17580.
Step 3: GMP <=> GDP. ATP + GMP <=> ADP + GDP (R00332, EC 2.7.4.8). Catalysed by guanylate kinase: MLA2C4_20230.
Step 4: GDP <=> GTP. ATP + GDP <=> ADP + GTP (R00330, EC 2.7.4.6). Catalysed by nucleoside-diphosphate kinase: MLA2C4_07970.

[Reaction sequence 3]
Step 1: IMP => N6-(1,2-Dicarboxyethyl)-AMP. GTP + IMP + L-Aspartate <=> GDP + Orthophosphate + N6-(1,2-Dicarboxyethyl)-AMP (R01135, EC 6.3.4.4). Catalysed by adenylosuccinate synthase: MLA2C4_28375.
Step 2: N6-(1,2-Dicarboxyethyl)-AMP => AMP. N6-(1,2-Dicarboxyethyl)-AMP <=> Fumarate + AMP (R01083, EC 4.3.2.2). Catalysed by adenylosuccinate lyase: MLA2C4_01755.
Step 3: AMP <=> ADP. ATP + AMP <=> 2 ADP (R00127, EC 2.7.4.3). Catalysed by adenylate kinase: MLA2C4_00780.
Step 4: ADP <=> ATP. ATP + NDP <=> ADP + Nucleoside triphosphate (R00331, EC 2.7.4.6). Catalysed by nucleoside-diphosphate kinase: MLA2C4_07970.

[Reaction sequence 4]
Step 1: ADP => dADP. dADP + Thioredoxin disulfide + H2O <=> Thioredoxin + ADP (R02017, EC 1.17.4.1). Catalysed by ribonucleoside-diphosphate reductase beta chain: nrdF (MLA2C4_07180).
Step 2: dADP <=> dATP. ATP + dADP <=> ADP + dATP (R01137, EC 2.7.4.6). Catalysed by nucleoside-diphosphate kinase: MLA2C4_07970.
Step 3: New starting compound: GDP => dGDP. dGDP + Thioredoxin disulfide + H2O <=> GDP + Thioredoxin (R02019, EC 1.17.4.1). Catalysed by ribonucleoside-diphosphate reductase beta chain: nrdF.
Step 4: dGDP <=> dGTP. ATP + dGDP <=> ADP + dGTP (R01857, EC 2.7.4.6). Catalysed by nucleoside-diphosphate kinase: MLA2C4_07970.
Step 5: New starting compound: CDP => dCDP. dCDP + Thioredoxin disulfide + H2O <=> Thioredoxin + CDP (R02024, EC 1.17.4.1). Catalysed by ribonucleoside-diphosphate reductase beta chain: nrdF.
Step 6: dCDP => dCTP. ATP + dCDP <=> ADP + dCTP (R02326, EC 2.7.4.6). Catalysed by nucleoside-diphosphate kinase: MLA2C4_07970.
Step 7: New starting compound: UDP => dUDP. dUDP + Thioredoxin disulfide + H2O <=> Thioredoxin + UDP (R02018, EC 1.17.4.1). Catalysed by ribonucleoside-diphosphate reductase beta chain: nrdF.
Step 8: dUDP => dUTP. ATP + dUDP <=> ADP + dUTP (R02331, EC 2.7.4.6). Catalysed by nucleoside-diphosphate kinase: MLA2C4_07970.

[Reaction sequence 5 (genes listed for only part of it)]
Step 1: AMP => IMP. Reaction R00181. No gene is listed for this step.
Step 2: IMP => Inosine. IMP + H2O <=> Inosine + Orthophosphate (R01126, EC 3.1.3.5). Catalysed by 5'-nucleotidase: MLA2C4_21460; 5'-nucleotidase / UDP-sugar diphosphatase: MLA2C4_16485.
Step 3: From the substrate of step 1: AMP => Adenosine. AMP + H2O <=> Adenosine + Orthophosphate (R00183, EC 3.1.3.5). Catalysed by 5'-nucleotidase: MLA2C4_21460; 5'-nucleotidase / UDP-sugar diphosphatase: MLA2C4_16485.
Step 4: Adenosine => Inosine. Adenosine + H2O <=> Inosine + Ammonia (R01560, EC 3.5.4.4). Catalysed by purine-nucleoside/S-methyl-5'-thioadenosine phosphorylase / adenosine deaminase: pgeF (MLA2C4_20390).
Step 5: Inosine <=> Hypoxanthine. Inosine + Orthophosphate <=> Hypoxanthine + alpha-D-Ribose 1-phosphate (R01863, EC 2.4.2.1). Catalysed by purine-nucleoside phosphorylase: MLA2C4_21385; purine-nucleoside phosphorylase: deoD (MLA2C4_07715); purine-nucleoside/S-methyl-5'-thioadenosine phosphorylase / adenosine deaminase: pgeF.
Step 6: Hypoxanthine => Xanthine. Reaction R01768 or R01769. No gene is listed for this step.
Step 7: Xanthine => Urate. Reaction R02103 or R02107. No gene is listed for this step.

[Reaction sequence 6 (genes listed for only part of it)]
Step 1: GMP => Guanosine. GMP + H2O <=> Guanosine + Orthophosphate (R01227, EC 3.1.3.5). Catalysed by 5'-nucleotidase: MLA2C4_21460; 5'-nucleotidase / UDP-sugar diphosphatase: MLA2C4_16485.
Step 2: Guanosine <=> Guanine. Guanosine + Orthophosphate <=> Guanine + alpha-D-Ribose 1-phosphate (R02147, EC 2.4.2.1). Catalysed by purine-nucleoside phosphorylase: MLA2C4_21385; purine-nucleoside phosphorylase: deoD; purine-nucleoside/S-methyl-5'-thioadenosine phosphorylase / adenosine deaminase: pgeF.
Step 3: Guanine => Xanthine. Reaction R01676. No gene is listed for this step.
Step 4: Xanthine => Urate. Reaction R02103 or R02107. No gene is listed for this step.

[Further reactions]
* D-Ribose 5-phosphate => 5-Phospho-alpha-D-ribose 1-diphosphate. ATP + D-Ribose 5-phosphate <=> AMP + 5-Phospho-alpha-D-ribose 1-diphosphate (R01049, EC 2.7.6.1). Catalysed by ribose-phosphate pyrophosphokinase: MLA2C4_00285.
* 1-(5'-Phosphoribosyl)-5-amino-4-imidazolecarboxamide <=> 5-Amino-4-imidazolecarboxyamide. 1-(5'-Phosphoribosyl)-5-amino-4-imidazolecarboxamide + Diphosphate <=> 5-Amino-4-imidazolecarboxyamide + 5-Phospho-alpha-D-ribose 1-diphosphate (R04378, EC 2.4.2.7). Catalysed by adenine phosphoribosyltransferase: MLA2C4_22985.
* Adenine => Hypoxanthine. Adenine + H2O <=> Hypoxanthine + Ammonia (R01244, EC 3.5.4.2). Catalysed by adenine deaminase: MLA2C4_15900.
* Hypoxanthine => IMP. IMP + Diphosphate <=> Hypoxanthine + 5-Phospho-alpha-D-ribose 1-diphosphate (R01132, EC 2.4.2.8). Catalysed by hypoxanthine phosphoribosyltransferase: hpt (MLA2C4_00365), hpt (MLA2C4_25075).
* Adenine <=> Deoxyadenosine. Deoxyadenosine + Orthophosphate <=> Adenine + 2-Deoxy-D-ribose 1-phosphate (R02557, EC 2.4.2.1). Catalysed by purine-nucleoside phosphorylase: MLA2C4_21385; purine-nucleoside phosphorylase: deoD.
* Deoxyadenosine => dAMP. ATP + Deoxyadenosine <=> ADP + dAMP (R02089, EC 2.7.1.76). Catalysed by deoxyadenosine/deoxycytidine kinase: MLA2C4_00100.
* dAMP <=> dADP. ATP + dAMP <=> ADP + dADP (R01547, EC 2.7.4.3). Catalysed by adenylate kinase: MLA2C4_00780.
* dAMP <=> Deoxyadenosine. dAMP + H2O <=> Deoxyadenosine + Orthophosphate (R02088, EC 3.1.3.5). Catalysed by 5'-nucleotidase: MLA2C4_21460; 5'-nucleotidase / UDP-sugar diphosphatase: MLA2C4_16485.
* Deoxyinosine <=> Hypoxanthine. Deoxyinosine + Orthophosphate <=> Hypoxanthine + 2-Deoxy-D-ribose 1-phosphate (R02748, EC 2.4.2.1). Catalysed by purine-nucleoside phosphorylase: MLA2C4_21385; purine-nucleoside phosphorylase: deoD.
* AMP <=> Adenine. AMP + Diphosphate <=> Adenine + 5-Phospho-alpha-D-ribose 1-diphosphate (R00190, EC 2.4.2.7). Catalysed by adenine phosphoribosyltransferase: MLA2C4_22985.
* Inosine => Hypoxanthine. Inosine + H2O <=> Hypoxanthine + D-Ribose (R01770, EC 3.2.2.1). Catalysed by purine nucleosidase: MLA2C4_15290, MLA2C4_18435.
* Adenosine => Adenine. Adenosine + H2O <=> Adenine + D-Ribose (R01245, EC 3.2.2.1). Catalysed by purine nucleosidase: MLA2C4_15290, MLA2C4_18435.
* Adenosine <=> Adenine. Adenosine + Orthophosphate <=> Adenine + alpha-D-Ribose 1-phosphate (R01561, EC 2.4.2.1). Catalysed by purine-nucleoside phosphorylase: MLA2C4_21385; purine-nucleoside phosphorylase: deoD; purine-nucleoside/S-methyl-5'-thioadenosine phosphorylase / adenosine deaminase: pgeF.
* Xanthine => Xanthosine 5'-phosphate. Xanthosine 5'-phosphate + Diphosphate <=> Xanthine + 5-Phospho-alpha-D-ribose 1-diphosphate (R02142, EC 2.4.2.22, 2.4.2.8). Catalysed by hypoxanthine phosphoribosyltransferase: hpt; xanthine phosphoribosyltransferase: MLA2C4_08230.
* Xanthosine 5'-phosphate => Xanthosine. Xanthosine 5'-phosphate + H2O <=> Xanthosine + Orthophosphate (R02719, EC 3.1.3.5). Catalysed by 5'-nucleotidase: MLA2C4_21460; 5'-nucleotidase / UDP-sugar diphosphatase: MLA2C4_16485.
* Xanthosine => Xanthine. Xanthosine + H2O <=> Xanthine + D-Ribose (R02143, EC 3.2.2.1). Catalysed by purine nucleosidase: MLA2C4_15290, MLA2C4_18435.
* Xanthosine <=> Xanthine. Xanthosine + Orthophosphate <=> Xanthine + alpha-D-Ribose 1-phosphate (R02297, EC 2.4.2.1). Catalysed by purine-nucleoside phosphorylase: MLA2C4_21385; purine-nucleoside phosphorylase: deoD.
* P1,P4-Bis(5'-adenosyl)tetraphosphate => ADP. P1,P4-Bis(5'-adenosyl)tetraphosphate + H2O <=> 2 ADP (R00125, EC 3.6.1.41). Catalysed by bis(5'-nucleosyl)-tetraphosphatase (symmetrical): MLA2C4_22615.
* ATP => dATP. ATP + Formate <=> dATP + CO2 + H2O (R11634, EC 1.1.98.6). Catalysed by ribonucleoside-triphosphate reductase (formate): MLA2C4_18710.
* GMP => IMP. IMP + Ammonia + NADP+ <=> GMP + NADPH + H+ (R01134, EC 1.7.1.7). Catalysed by GMP reductase: guaC (MLA2C4_28290).
* Guanosine => Guanine. Guanosine + H2O <=> Guanine + D-Ribose (R01677, EC 3.2.2.1). Catalysed by purine nucleosidase: MLA2C4_15290, MLA2C4_18435.
* Guanine => GMP. GMP + Diphosphate <=> Guanine + 5-Phospho-alpha-D-ribose 1-diphosphate (R01229, EC 2.4.2.22, 2.4.2.8). Catalysed by hypoxanthine phosphoribosyltransferase: hpt; xanthine phosphoribosyltransferase: MLA2C4_08230.
* dGTP => dGMP. dGTP + H2O <=> dGMP + Diphosphate (R01855, EC 3.6.1.-). Catalysed by XTP/dITP diphosphohydrolase: MLA2C4_23365.
* dGMP <=> Deoxyguanosine. dGMP + H2O <=> Deoxyguanosine + Orthophosphate (R01968, EC 3.1.3.5). Catalysed by 5'-nucleotidase: MLA2C4_21460; 5'-nucleotidase / UDP-sugar diphosphatase: MLA2C4_16485.
* Deoxyguanosine <=> dGMP. ATP + Deoxyguanosine <=> ADP + dGMP (R01967, EC 2.7.1.113). Catalysed by deoxyguanosine kinase: MLA2C4_00105.
* dGMP <=> dGDP. ATP + dGMP <=> ADP + dGDP (R02090, EC 2.7.4.8). Catalysed by guanylate kinase: MLA2C4_20230.
* N6-Succino-2-amino-2'-deoxyadenylate => dZMP. N6-Succino-2-amino-2'-deoxyadenylate <=> dZMP + Fumarate (R12851, EC 4.3.2.2). Catalysed by adenylosuccinate lyase: MLA2C4_01755.
* dZMP => dZDP. dZMP + ATP <=> dZDP + ADP (R12852, EC 2.7.4.8). Catalysed by guanylate kinase: MLA2C4_20230.
* dZDP => dZTP. dZDP + ATP <=> dZTP + ADP (R12853, EC 2.7.4.6). Catalysed by nucleoside-diphosphate kinase: MLA2C4_07970.
* Deoxyguanosine <=> Guanine. Deoxyguanosine + Orthophosphate <=> Guanine + 2-Deoxy-D-ribose 1-phosphate (R01969, EC 2.4.2.1). Catalysed by purine-nucleoside phosphorylase: MLA2C4_21385; purine-nucleoside phosphorylase: deoD.
* GTP => Guanosine 3'-diphosphate 5'-triphosphate. ATP + GTP <=> AMP + Guanosine 3'-diphosphate 5'-triphosphate (R00429, EC 2.7.6.5). Catalysed by GTP diphosphokinase / guanosine-3',5'-bis(diphosphate) 3'-diphosphatase: MLA2C4_15035, MLA2C4_22980; GTP pyrophosphokinase: MLA2C4_06305, MLA2C4_22675.
* Guanosine 3'-diphosphate 5'-triphosphate <=> Guanosine 3',5'-bis(diphosphate). Guanosine 3'-diphosphate 5'-triphosphate + H2O <=> Guanosine 3',5'-bis(diphosphate) + Orthophosphate (R03409, EC 3.6.1.11, 3.6.1.40). Catalysed by exopolyphosphatase / guanosine-5'-triphosphate,3'-diphosphate pyrophosphatase: ppx (MLA2C4_20880).
* Guanosine 3',5'-bis(diphosphate) <=> GDP. Guanosine 3',5'-bis(diphosphate) + H2O <=> GDP + Diphosphate (R00336, EC 3.1.7.2). Catalysed by GTP diphosphokinase / guanosine-3',5'-bis(diphosphate) 3'-diphosphatase: MLA2C4_15035, MLA2C4_22980.
* GTP => dGTP. GTP + Formate <=> dGTP + CO2 + H2O (R11633, EC 1.1.98.6). Catalysed by ribonucleoside-triphosphate reductase (formate): MLA2C4_18710.
* ITP => IDP. ITP + H2O <=> IDP + Orthophosphate (R00719, EC 3.6.1.73). Catalysed by inosine/xanthosine triphosphatase: MLA2C4_24420.
* IDP <=> ITP. ATP + IDP <=> ADP + ITP (R00722, EC 2.7.4.6). Catalysed by nucleoside-diphosphate kinase: MLA2C4_07970.
* ITP => IMP. ITP + H2O <=> IMP + Diphosphate (R00720, EC 3.6.1.66). Catalysed by XTP/dITP diphosphohydrolase: MLA2C4_23365.
* ADP-ribose => D-Ribose 5-phosphate. ADP-ribose + H2O <=> AMP + D-Ribose 5-phosphate (R01054, EC 3.6.1.13, 3.6.1.-). Catalysed by ADP-ribose diphosphatase: MLA2C4_21425.
* alpha-D-Ribose 1-phosphate <=> D-Ribose 5-phosphate (R01057, EC 5.4.2.2, 5.4.2.7). Catalysed by phosphoglucomutase: MLA2C4_25605; phosphopentomutase: deoB (MLA2C4_21390).
* XTP => Xanthosine 5'-phosphate. XTP + H2O <=> Xanthosine 5'-phosphate + Diphosphate (R02720, EC 3.6.1.66). Catalysed by XTP/dITP diphosphohydrolase: MLA2C4_23365.
* dIDP <=> dITP. ATP + dIDP <=> ADP + dITP (R03530, EC 2.7.4.6). Catalysed by nucleoside-diphosphate kinase: MLA2C4_07970.
* dITP => 2'-Deoxyinosine 5'-phosphate. dITP + H2O <=> 2'-Deoxyinosine 5'-phosphate + Diphosphate (R03531, EC 3.6.1.66). Catalysed by XTP/dITP diphosphohydrolase: MLA2C4_23365.
* 2',3'-Cyclic AMP => 3'-AMP. 2',3'-Cyclic AMP + H2O <=> 3'-AMP (R03537, EC 3.1.4.16). Catalysed by 2',3'-cyclic-nucleotide 2'-phosphodiesterase / 3'-nucleotidase: MLA2C4_19190, MLA2C4_21575; 2',3'-cyclic-nucleotide 2'-phosphodiesterase: MLA2C4_19750.
* 3'-AMP => Adenosine. 3'-AMP + H2O <=> Adenosine + Orthophosphate (R01562, EC 3.1.3.6). Catalysed by 2',3'-cyclic-nucleotide 2'-phosphodiesterase / 3'-nucleotidase: MLA2C4_19190, MLA2C4_21575.
* 2',3'-Cyclic GMP => Guanosine 3'-phosphate. 2',3'-Cyclic GMP + H2O <=> Guanosine 3'-phosphate (R05135, EC 3.1.4.16). Catalysed by 2',3'-cyclic-nucleotide 2'-phosphodiesterase / 3'-nucleotidase: MLA2C4_19190, MLA2C4_21575; 2',3'-cyclic-nucleotide 2'-phosphodiesterase: MLA2C4_19750.
* Guanosine 3'-phosphate => Guanosine. Guanosine 3'-phosphate + H2O <=> Guanosine + Orthophosphate (R02148, EC 3.1.3.6). Catalysed by 2',3'-cyclic-nucleotide 2'-phosphodiesterase / 3'-nucleotidase: MLA2C4_19190, MLA2C4_21575.
* Sulfate => Adenylyl sulfate. ATP + Sulfate <=> Diphosphate + Adenylyl sulfate (R00529, EC 2.7.7.4). Catalysed by sulfate adenylyltransferase: sat (MLA2C4_07515).
* Adenylyl sulfate => 3'-Phosphoadenylyl sulfate. ATP + Adenylyl sulfate <=> ADP + 3'-Phosphoadenylyl sulfate (R00509, EC 2.7.1.25). Catalysed by adenylylsulfate kinase: cysC (MLA2C4_07520).

[Compounds on the reference map, across all species]
ATP; ADP; CO2; Ammonia; AMP; GDP; Glycine; DNA; GTP; RNA; Glyoxylate; 3'-Phosphoadenylyl sulfate; Adenosine 3',5'-bisphosphate; Sulfate; L-Glutamine; ITP; Urea; IDP; D-Ribose 5-phosphate; 5-Phospho-alpha-D-ribose 1-diphosphate; IMP; dATP; GMP; Adenine; Carbamoyl phosphate; dADP; Oxalate; Adenosine; Adenylyl sulfate; Guanine; Hypoxanthine; dGTP; HCO3-; Inosine; ADP-ribose; Deoxyguanosine; dAMP; dGDP; dGMP; Urate; Xanthine; Guanosine; Allantoate; Deoxyadenosine; 3',5'-Cyclic AMP; (S)-Ureidoglycolate; alpha-D-Ribose 1-phosphate; Xanthosine 5'-phosphate; XTP; Oxalureate; 3',5'-Cyclic GMP; Guanosine 3',5'-bis(diphosphate); P1,P4-Bis(5'-adenosyl)tetraphosphate; P1,P4-Bis(5'-guanosyl) tetraphosphate; dIDP; dITP; 3'-AMP; Oxamate; Xanthosine; (S)-Ureidoglycine; (R)(-)-Allantoin; (S)-Allantoin; 2',3'-Cyclic AMP; N-Formiminoglycine; 5-Phosphoribosylamine; Aminoimidazole ribotide; Adenosine tetraphosphate; Inosine 5'-tetraphosphate; N6-(1,2-Dicarboxyethyl)-AMP; 5'-Phosphoribosylglycinamide; 5-Amino-4-imidazolecarboxyamide; 5'-Phosphoribosyl-N-formylglycinamide; P1,P4-Bis(5'-xanthosyl) tetraphosphate; Guanosine 3'-diphosphate 5'-triphosphate; 2-(Formamido)-N1-(5'-phosphoribosyl)acetamidine; 1-(5'-Phosphoribosyl)-5-amino-4-imidazolecarboxamide; 1-(5'-Phosphoribosyl)-5-formamido-4-imidazolecarboxamide; 1-(5-Phospho-D-ribosyl)-5-amino-4-imidazolecarboxylate; 1-(5'-Phosphoribosyl)-5-amino-4-(N-succinocarboxamide)-imidazole; 5-Aminoimidazole; Deoxyinosine; Urate-3-ribonucleoside; 5-Ureido-4-imidazole carboxylate; 5-Amino-4-imidazole carboxylate; Acetyl adenylate; Guanosine 3'-phosphate; 2',3'-Cyclic GMP; Imidazolone; 2'-Deoxyinosine 5'-phosphate; P1,P3-Bis(5'-adenosyl) triphosphate; 5'-Benzoylphosphoadenosine; 5'-Butyrylphosphoinosine; 5-Hydroxyisourate; 5-Hydroxy-2-oxo-4-ureido-2,5-dihydro-1H-imidazole-5-carboxylate; 5-Carboxyamino-1-(5-phospho-D-ribosyl)imidazole; N6-Succino-2-amino-2'-deoxyadenylate; dZMP; dZDP; dZTP; 8-Hydroxyadenine; 2,8-Dihydroxyadenine

The pathway described above: Purine metabolism - Bacillus mobilis
KEGG pathway bmob00230
Class: Metabolism > Nucleotide metabolism

[Modules complete in this genome]
* De novo purine biosynthesis, PRPP + glutamine => IMP (M00048)
* Adenine ribonucleotide biosynthesis, IMP => ADP,ATP (M00049)
* Guanine ribonucleotide biosynthesis, IMP => GDP,GTP (M00050)
* PRPP biosynthesis, ribose-5P => PRPP (M00005)

[Related pathways]
* Pentose phosphate pathway; Arginine biosynthesis; Alanine, aspartate and glutamate metabolism; Glycine, serine and threonine metabolism; Histidine metabolism; Glyoxylate and dicarboxylate metabolism; Thiamine metabolism; Riboflavin metabolism; Folate biosynthesis
